# Photosynthesis > CAM/C4 photosynthesis > NAD-dependent malate dehydrogenase

Organism: Oryza alta
Source: MapMan bin assignment (PLAZA 5.0)

Genes assigned to this bin (4):
GWHGAZTO061358, GWHGAZTO030796, GWHGAZTO080450, GWHGAZTO009012

Identifier: 1.4.2
Parent bin: Photosynthesis > CAM/C4 photosynthesis
